MapMan bin: RNA biosynthesis > transcriptional regulation > AP2/ERF  transcription factor superfamily > transcription factor (AP2-RAV)
Species: Helianthus annuus
Database: MapMan bin assignment (PLAZA 5.0)
Identifier: 15.5.7.5
Parent bin: RNA biosynthesis > transcriptional regulation > AP2/ERF  transcription factor superfamily

Genes assigned to this bin (5):
- HanXRQChr05g0128761
- HanXRQChr08g0214331
- HanXRQChr12g0364751
- HanXRQChr16g0528941
- HanXRQChr17g0568051
